lipid-dependent phytate biosynthesis I (via Ins(1,4,5)P3)

Organism: Ostreococcus lucimarinus
Source: OlucimarinusCyc enzyme list, placed on PMN pathways by enzyme name (computationally predicted pathway/genome database)

Identifier: PWY-4541
Synonyms: lipid-dependent phytic acid biosynthesis I (via Ins(1,4,5)P3); lipid-dependent InsP6 biosynthesis I (via Ins(1,4,5)P3)
Pathway class: Cyclitol Degradation; Cyclitols Biosynthesis
Linked pathways: D-myo-inositol 1,3,4,5,6-pentakisphosphate -> lipid-dependent phytate biosynthesis II (via Ins(1,3,4)P3); D-myo-inositol (1,4,5)-trisphosphate -> phospholipases

Summary (from the reference record of this pathway):
General Information: Phytate (phytic acid) is the most abundant myo-inositol phosphate (hexakisphosphate) in plant cells. Phytate serves as a storage form of myo-inositol, phosphate and mineral nutrients for utilization during seed germination and seedling growth. It is deposited within single-membrane storage organelles referred to as protein bodies and is usually present as mixed complexes with minerals (K+, Mg2+, Ca2+, Fe2+, Zn2+) known as phytin [PMID 11590064, 8744268]. Up to 80% of the total seed phosphorus is stored in phytin [PMID 15700415]. Although phytate is found in large quantities in seeds, it is also present in other plant tissues and organs such as pollen, roots, tuber and turions (for review see [PMID 14568069]). The potential of phytate to form very stable complexes with mineral and proteins confers upon this molecule its notorious antinutritional properties. Humans and monogastric animals lack the hydrolytic phytases in their digestive tract. Therefore, the high concentrations of phytate in food grains and its ability to chelate mineral cations compromise mineral absorption. Undigested phytate in animal waste also contributes to eutrophication and environmental phosphorus pollution [PMID 11590064, 11906835]. Currently, little is known of the biosynthesis of phytate. There appears to be several routes of synthesis: a lipid-dependent route which uses Ins(1,4,5)P3 produced from phosphatidylinositol 4,5-biphosphate hydrolysis by phospholipase C (see phospholipases), and a lipid-independent route relying on the phosphorylation of myo-inositol or Ins(3)P. This Pathway in Plants: In this pathway, phytate is obtained from the successive phosphorylation of Ins(1,4,5)P3. This latter compound is released from PtdIns(4,5)P2 (phosphatidylinositol 4,5-biphosphate) by the action of a specific phospholipase C. The following phosphorylation steps are catalyzed by two enzymes: an Ins(1,4,5)P3 3-/5-/6-kinase, which in Arabidopsis thaliana is encoded by two genes, AtIPK2α andAtIPK2β; and an inositol polyphosphate 2-kinase, encoded by the Arabidopsis AtIPK1 gene. All of these proteins can catalyze the conversion of several inositol phosphates.

Reactions in order:
1. D-myo-inositol (1,4,5)-trisphosphate + ATP => H+ + D-myo-inositol (1,4,5,6)-tetrakisphosphate + ADP (EC 2.7.1.151; 2.7.1.151-RXN)
   enzyme: myo-inositol-1,4,5-trisphosphate 6-kinase, encoded by EUGENE.0100010031
2. D-myo-inositol (1,4,5,6)-tetrakisphosphate + ATP => H+ + D-myo-inositol 1,3,4,5,6-pentakisphosphate + ADP (EC 2.7.1.151; RXN-7162)
   enzyme: myo-inositol (1,4,5,6)-tetrakisphosphate 3-phosphatase, encoded by EUGENE.0100010031
3. ATP + D-myo-inositol 1,3,4,5,6-pentakisphosphate => ADP + phytate + H+ (EC 2.7.1.158; RXN-7163)
   enzyme: inositol-1,3,4,5,6-pentakisphosphate 2-kinase, encoded by FGENESH1_PG.C_CHR_1000344
4. D-myo-inositol (1,4,5,6)-tetrakisphosphate + ATP => H+ + D-myo-inositol (1,2,4,5,6)-pentakisphosphate + ADP (EC 2.7.1; RXN-7182)
   no enzyme is linked to this step in the database
   follows step 1

Genes (2): EUGENE.0100010031, FGENESH1_PG.C_CHR_1000344
